A KEGG organism pathway
Organism: Weissella viridescens (Prokaryotes > Bacteria > Bacilli > Weissella)
Genes are placed on KEGG's reference pathway by orthology. The organism may not use every step.

## Reactions
5-Amino-6-(5'-phospho-D-ribitylamino)uracil => 5-Amino-6-(1-D-ribitylamino)uracil. 5-Amino-6-(5'-phospho-D-ribitylamino)uracil + H2O <=> 5-Amino-6-(1-D-ribitylamino)uracil + Orthophosphate (R07280, EC 3.1.3.104). Catalysed by 5-amino-6-(5-phospho-D-ribitylamino)uracil phosphatase: IE337_05625.
D-Ribulose 5-phosphate => L-3,4-Dihydroxybutan-2-one 4-phosphate. D-Ribulose 5-phosphate <=> L-3,4-Dihydroxybutan-2-one 4-phosphate + Formate (R07281, EC 4.1.99.12). Catalysed by 3,4-dihydroxy 2-butanone 4-phosphate synthase: ribB (IE337_04035).
Riboflavin => FMN. ATP + Riboflavin <=> ADP + FMN (R00549, EC 2.7.1.26). Catalysed by riboflavin kinase / FMN adenylyltransferase: ribF (IE337_03630).
FMN => FAD. ATP + FMN <=> Diphosphate + FAD (R00161, EC 2.7.7.2). Catalysed by riboflavin kinase / FMN adenylyltransferase: ribF.
Dimethylallyl diphosphate => Dimethylallyl phosphate. Dimethylallyl diphosphate + H2O <=> Dimethylallyl phosphate + Orthophosphate (R12896, EC 3.6.1.-). Catalysed by ADP-ribose diphosphatase: IE337_02600.

This pathway is Riboflavin metabolism - Weissella viridescens.
KEGG pathway wvr00740
Class: Metabolism > Metabolism of cofactors and vitamins
